Glycogen biosynthesis in Pseudomonas kuykendallii

Class: Glycan biosynthesis. Proteins placed by automatic annotation (unreviewed entries).

Member: starch synthase (EC 2.4.1.21). Genes: glgA (SAMN05216287_3389, A0A1H3DG58)
  [(1->4)-alpha-D-glucosyl](n) + ADP-alpha-D-glucose = [(1->4)-alpha-D-glucosyl](n+1) + ADP + H(+) [RHEA:18189]
Other members. Genes: glgB (SAMN05216287_3403, A0A1H3DG18)
